Organism: Echinicola soli. Proteins placed by automatic annotation (unreviewed entries).

Member: tRNA (guanine(46)-N(7))-methyltransferase (EC 2.1.1.33). Genes: trmB (FKX85_16045, A0A514CKZ6)
  guanosine(46) in tRNA + S-adenosyl-L-methionine = N(7)-methylguanosine(46) in tRNA + S-adenosyl-L-homocysteine [RHEA:42708]

Pathway: N(7)-methylguanine-tRNA biosynthesis (trna modification) in Echinicola soli.
